Pectin degradation in Enterococcus thailandicus

Class: Glycan metabolism. Proteins placed by automatic annotation (unreviewed entries).

Sub-pathway: 2-dehydro-3-deoxy-D-gluconate from pectin
Step 4 of 5: 5-dehydro-4-deoxy-D-glucuronate isomerase (EC 5.3.1.17). Genes: kduI (A6E74_06315, A0A179ES62)
  5-dehydro-4-deoxy-D-glucuronate = 3-deoxy-D-glycero-2,5-hexodiulosonate [RHEA:23896]
